XMP biosynthesis via salvage pathway in Pseudomonas japonica

Class: Purine metabolism. Proteins placed by automatic annotation (unreviewed entries).

Sub-pathway: XMP from xanthine
Step 1 of 1: xanthine phosphoribosyltransferase (EC 2.4.2.22). Genes: xpt (SAMN05444352_1045, A0A239C5R7)
  XMP + diphosphate = xanthine + 5-phospho-alpha-D-ribose 1-diphosphate [RHEA:10800]
